# Glutathione metabolism - Sideroxydans sp. CL21
KEGG pathway side00480
Organism: Sideroxydans sp. CL21 (Prokaryotes > Bacteria > Pseudomonadota > Betaproteobacteria)
Genes are placed on KEGG's reference pathway by orthology. The organism may not use every step.
Class: Metabolism > Metabolism of other amino acids

Reactions:
- Cys-Gly => Glycine + L-Cysteine. Cys-Gly + H2O <=> L-Cysteine + Glycine (R00899, EC 3.4.11.2). Catalysed by aminopeptidase N: source:FIG (SIDCL21_1780).
- RX + Glutathione => R-S-Glutathione. RX + Glutathione <=> Halide + R-S-Glutathione (R03522, EC 2.5.1.18). Catalysed by glutathione S-transferase: source:FIG (SIDCL21_0801), source:FIG (SIDCL21_1224).
- R-S-Cysteinylglycine => S-Substituted L-cysteine + Glycine. R-S-Cysteinylglycine + H2O <=> S-Substituted L-cysteine + Glycine (R04951, EC 3.4.11.2). Catalysed by aminopeptidase N: source:FIG.
- NADP+ => NADPH. 6-Phospho-D-gluconate + NADP+ <=> D-Ribulose 5-phosphate + CO2 + NADPH + H+ (R01528, EC 1.1.1.44). Catalysed by 6-phosphogluconate dehydrogenase: source:FIG (SIDCL21_1340).
- NADP+ => NADPH. beta-D-Glucose 6-phosphate + NADP+ <=> D-Glucono-1,5-lactone 6-phosphate + NADPH + H+ (R02736, EC 1.1.1.363, 1.1.1.49). Catalysed by glucose-6-phosphate 1-dehydrogenase: source:FIG (SIDCL21_3409).
- Putrescine => Spermidine. S-Adenosylmethioninamine + Putrescine <=> 5'-Methylthioadenosine + Spermidine (R01920, EC 2.5.1.16). Catalysed by spermidine synthase: source:FIG (SIDCL21_1111).
- Cadaverine => Aminopropylcadaverine. S-Adenosylmethioninamine + Cadaverine <=> 5'-Methylthioadenosine + Aminopropylcadaverine (R08359, EC 2.5.1.16). Catalysed by spermidine synthase: source:FIG.
